Pathway: Nitrogen metabolism - Aliiglaciecola sp. LCG003
KEGG pathway alii00910
Organism: Aliiglaciecola sp. LCG003 (Prokaryotes > Bacteria > other Gammaproteobacteria > Aliiglaciecola)
The steps and any description are KEGG's general ones. This genome's genes are matched to them by orthology.
Class: Metabolism > Energy metabolism

The biological process of the nitrogen cycle is a complex interplay among different microorganisms catalyzing different reactions, where nitrogen is found in various oxidation states ranging from +5 in nitrate to -3 in ammonia. The core nitrogen cycle involves four reduction pathways and two oxidation pathways. Nitrogen fixation is the process of reducing atmospheric molecular nitrogen to ammonia, a biologically useful reduced form incorporated into amino acids and other vital compounds. The ability of fixing atmospheric nitrogen by the nitrogenase enzyme complex is present in restricted prokaryotes (diazotrophs). The other reduction pathways are assimilatory nitrate reduction and dissimilatory nitrate reduction both for conversion to ammonia, and denitrification. Denitrification is a respiration in which nitrate or nitrite is reduced as a terminal electron acceptor under low oxygen or anoxic conditions, producing gaseous nitrogen compounds (N2, NO and N2O) to the atmosphere. The two oxidation pathways are nitrification and anaerobic ammonium oxidation (anammox). Nitrification is the oxidation of ammonia (NH3) with oxygen into nitrite followed by the oxidation of nitrite into nitrate. The first step is performed by ammonia-oxidizing microorganisms (e.g., Nitrosomonas and Nitrosococcus) and the second step by nitrite-oxidizing microorganisms (e.g., Nitrobacter). Anammox is a biochemical process of oxidizing ammonium (NH4+) into dinitrogen gas (N2) using nitrite as an electron acceptor. It occurs in the anammoxosome, a membrane bound compartment inside the cytoplasm, of anammox bacteria (e.g., Planctomycetes).

Assimilatory nitrate reduction, nitrate => ammonia (module M00531, partly present)
Step 1: Nitrate <=> Nitrite. Nitrite + Acceptor + H2O <=> Nitrate + Reduced acceptor (R00798, EC 1.7.99.-). Catalysed by assimilatory nitrate reductase catalytic subunit: QR722_08765.
Step 2: Nitrite => Ammonia. Ammonia + 3 NAD+ + 2 H2O <=> Nitrite + 3 NADH + 3 H+ (R00787, EC 1.7.1.15). Catalysed by nitrite reductase (NADH) large subunit: nirB (QR722_08755); nitrite reductase (NADH) small subunit: nirD (QR722_08760).

Further reactions
* Ammonia => L-Glutamine. ATP + L-Glutamate + Ammonia <=> ADP + Orthophosphate + L-Glutamine (R00253, EC 6.3.1.2). Catalysed by glutamine synthetase: glnA (QR722_16560).
* L-Glutamate <=> Ammonia. L-Glutamate + NAD+ + H2O <=> 2-Oxoglutarate + Ammonia + NADH + H+ (R00243, EC 1.4.1.2). Catalysed by glutamate dehydrogenase: QR722_09735.
* L-Glutamate <=> Ammonia. L-Glutamate + NADP+ + H2O <=> 2-Oxoglutarate + Ammonia + NADPH + H+ (R00248, EC 1.4.1.13). Catalysed by glutamate synthase (NADPH) large chain: gltB (QR722_16310); glutamate synthase (NADPH) small chain: QR722_16315.
* L-Glutamine => L-Glutamate. 2 L-Glutamate + NADP+ <=> L-Glutamine + 2-Oxoglutarate + NADPH + H+ (R00114, EC 1.4.1.13). Catalysed by glutamate synthase (NADPH) large chain: gltB; glutamate synthase (NADPH) small chain: QR722_16315.
* CO2 => HCO3-. HCO3- + H+ <=> CO2 + H2O (R10092, EC 4.2.1.1). Catalysed by carbonic anhydrase: QR722_07930, QR722_10955, can (QR722_18860).
* 2-Nitropropane => Nitrite. Ethylnitronate + Oxygen + Reduced FMN <=> Acetaldehyde + Nitrite + FMN + H2O (R00025, EC 1.13.12.16). Catalysed by nitronate monooxygenase: QR722_12060.

Other genes on the map
* QR722_16865: ABC transporter ATP-binding protein [K15578; EC 7.3.2.4]
* QR722_16870: ABC transporter permease [K15577]
* QR722_16875: CmpA/NrtA family ABC transporter substrate-binding protein [K15576]

Compounds on the reference map, across all species
Oxygen; CO2; Ammonia; L-Glutamate; Formate; L-Glutamine; Nitrite; Carbamoyl phosphate; Hydroxylamine; Nitrate; HCO3-; Formamide; Nitric oxide; Nitrogen; Nitrile; Nitrous oxide; Cyanate; Carbamate; Hydrazine; Nitroalkane

Related pathways
* Arginine biosynthesis; Alanine, aspartate and glutamate metabolism; Cyanoamino acid metabolism; Glyoxylate and dicarboxylate metabolism; Methane metabolism; Other carbon fixation pathways
